Organism: Salegentibacter mishustinae. Proteins placed by automatic annotation (unreviewed entries).

Member: 3-hydroxyacyl-CoA dehydrogenase (EC 1.1.1.35). Genes: APR42_13240 (A0A0Q9ZLV7)
  a (3S)-3-hydroxyacyl-CoA + NAD(+) = a 3-oxoacyl-CoA + NADH + H(+) [RHEA:22432]

Pathway: fatty acid beta-oxidation (lipid metabolism) in Salegentibacter mishustinae.
